Vitamin B2 metabolism in Coprococcus eutactus ERR1204040
Subsystem of AGORA2 Coprococcus eutactus ERR1204040, a genome-scale metabolic model of Coprococcus eutactus ERR1204040, version 2.01. It holds 10 reactions and 8 genes.

1. 3,4-Dihydroxy-2-butanone-4-phosphate synthase (DB4PS), EC 4.1.99.12
   D-ribulose 5-phosphate(2-) -> 3,4-dihydroxy-2-butanone 4-phosphate + Formate + H+  (cytosol)
   Genes: ERR1204040.contigs.RAST.CDS.1728 and ERR1204040.contigs.RAST.CDS.1728

2. riboflavin synthase (RBFSa), EC 2.5.1.9
   4-(1-D-Ribitylamino)-5-aminouracil + 3,4-dihydroxy-2-butanone 4-phosphate -> 6,7-Dimethyl-8-(1-D-ribityl)lumazine + 2 H2O + phosphate  (cytosol)
   Genes: ERR1204040.contigs.RAST.CDS.1727

3. riboflavin synthase (RBFSb), EC 2.5.1.9
   2 6,7-Dimethyl-8-(1-D-ribityl)lumazine -> 4-(1-D-Ribitylamino)-5-aminouracil + Riboflavin  (cytosol)
   Genes: ERR1204040.contigs.RAST.CDS.1729

4. Riboflavin Kinase (RBFK), EC 2.7.1.26
   ATP + Riboflavin -> ADP + FMN + H+  (cytosol)
   Genes: ERR1204040.contigs.RAST.CDS.2331 and ERR1204040.contigs.RAST.CDS.2331

5. FMN Adenylyltransferase (FMNAT), EC 2.7.7.2
   ATP + FMN + H+ -> FAD + Diphosphate  (cytosol)
   Genes: ERR1204040.contigs.RAST.CDS.2331 and ERR1204040.contigs.RAST.CDS.2331

6. GTP cyclohydrolase II (GTPCII), EC 3.5.4.25
   GTP + 3 H2O -> 2,5-Diamino-6-hydroxy-4-(5-phosphoribosylamino)-pyrimidine + Formate + 2 H+ + Diphosphate  (cytosol)
   Genes: ERR1204040.contigs.RAST.CDS.1728

7. diaminohydroxyphosphoribosylaminopyrimidine deaminase (DHPPDA), EC 3.5.4.26
   2,5-Diamino-6-hydroxy-4-(5-phosphoribosylamino)-pyrimidine + H2O + H+ -> 5-Amino-6-(5-phosphoribosylamino)uracil + Ammonium  (cytosol)
   Genes: ERR1204040.contigs.RAST.CDS.1730 and ERR1204040.contigs.RAST.CDS.1730

8. 5-amino-6-(5-phosphoribosylamino)uracil reductase (APRAUR), EC 1.1.1.193
   5-Amino-6-(5-phosphoribosylamino)uracil + H+ + NADPH -> 5-Amino-6-(5-phosphoribitylamino)uracil + NADP+  (cytosol)
   Genes: ERR1204040.contigs.RAST.CDS.1730

9. pyrimidine phosphatase (PMDPHT), EC 3.1.3.-
   5-Amino-6-(5-phosphoribitylamino)uracil + H2O -> 4-(1-D-Ribitylamino)-5-aminouracil + phosphate  (cytosol)

10. GTP diphosphokinase (GTPDPK), EC 2.7.6.5
   ATP + GTP -> AMP + Guanosine 3-diphosphate 5-triphosphate + H+  (cytosol)
   Genes: ERR1204040.contigs.RAST.CDS.2043 or (ERR1204040.contigs.RAST.CDS.316 or ERR1204040.contigs.RAST.CDS.2443)